EMBL GEMs Marinobacter hydrocarbonoclasticus ATCC 49840: Murein Biosynthesis
Organism: Marinobacter hydrocarbonoclasticus ATCC 49840
11 reactions and 8 genes.
The model file names no subsystems; reactions are grouped by the subsystem or pathway that their identifiers have in BiGG, VMH, KEGG or MetaCyc, so a group may be only a fragment of its pathway.

1. Murein D,D-carboxypeptidase (murein5p3p) (periplasm) (MDDCP5pp), EC 3.4.16.4
   H2O + Two linked disacharide pentapeptide and tripeptide murein units (uncrosslinked, middle of chain) → D-Alanine + Two linked disacharide tetrapeptide and tripeptide murein units (uncrosslinked, middle of chain)  (periplasm)
   Genes: dacB [WP_014420805_1] or WP_041654580.1

2. Murein polymerizing transglycosylase (MPTG)
   2 Undecaprenyl-diphospho-N-acetylmuramoyl-(N-acetylglucosamine)-L-ala-D-glu-meso-2,6-diaminopimeloyl-D-ala-D-ala [cytosol] → 2 H+ [cytosol] + 2 Undecaprenyl diphosphate [cytosol] + Two linked disacharide pentapeptide murein units (uncrosslinked, middle of chain) [periplasm]
   Genes: mrcB [WP_014420458_1] or MARHY_RS03340 [WP_014420568_1] or (mrcB [WP_014420458_1] and murJ [WP_081496550_1]) or (MARHY_RS03340 [WP_014420568_1] and murJ [WP_081496550_1])

3. Murein crosslinking transpeptidase 1A:(A2pm->D-ala) (periplasm) (MCTP1App)
   Two linked disacharide pentapeptide murein units (uncrosslinked, middle of chain) → D-Alanine + Two disacharide linked murein units, pentapeptide crosslinked tetrapeptide (A2pm->D-ala) (middle of chain)  (periplasm)
   Genes: mrcB [WP_014420458_1] or MARHY_RS03340 [WP_014420568_1] or MARHY_RS03770 [WP_014420630_1] or mrdA [WP_014420664_1]

4. Murein D,D-carboxypeptidase (murein5px4p) (periplasm) (MDDCP1pp), EC 3.4.16.4
   H2O + Two disacharide linked murein units, pentapeptide crosslinked tetrapeptide (A2pm->D-ala) (middle of chain) → D-Alanine + Two disacharide linked murein units, tetrapeptide corsslinked tetrapeptide (A2pm->D-ala) (middle of chain)  (periplasm)
   Genes: dacB [WP_014420805_1] or WP_041654580.1

5. Murein crosslinking transpeptidase 1B:(A2pm->A2pm) (periplasm) (MCTP1Bpp)
   Two linked disacharide pentapeptide murein units (uncrosslinked, middle of chain) → D-Alanyl-D-alanine + Two disacharide linked murein units, pentapeptide corsslinked tripeptide (A2pm->A2pm) (middle of chain)  (periplasm)
   Genes: mrcB [WP_014420458_1] or MARHY_RS03340 [WP_014420568_1]

6. Murein L,D-carboxypeptidase (murein5px3p) (periplasm) (MLDCP3App), EC 3.4.17.13
   H2O + Two disacharide linked murein units, pentapeptide corsslinked tripeptide (A2pm->A2pm) (middle of chain) → D-Alanyl-D-alanine + Two disacharide linked murein units, tripeptide crosslinked tripeptide (A2pm->A2pm) (middle of chain)  (periplasm)

7. Murein D,D-carboxypeptidase (murein5p5p) (periplasm) (MDDCP3pp), EC 3.4.16.4
   H2O + Two linked disacharide pentapeptide murein units (uncrosslinked, middle of chain) → D-Alanine + Two linked disacharide pentapeptide and tetrapeptide murein units (uncrosslinked, middle of chain)  (periplasm)
   Genes: dacB [WP_014420805_1] or WP_041654580.1

8. Murein D,D-carboxypeptidase (murein5p4p) (periplasm) (MDDCP4pp), EC 3.4.16.4
   H2O + Two linked disacharide pentapeptide and tetrapeptide murein units (uncrosslinked, middle of chain) → D-Alanine + Two linked disacharide tetrapeptide murein units (uncrosslinked, middle of chain)  (periplasm)
   Genes: dacB [WP_014420805_1] or WP_041654580.1

9. Murein polymerizing transglycosylase 2 (three linked units) (MPTG2)
   Undecaprenyl-diphospho-N-acetylmuramoyl-(N-acetylglucosamine)-L-ala-D-glu-meso-2,6-diaminopimeloyl-D-ala-D-ala [cytosol] + Two linked disacharide pentapeptide murein units (uncrosslinked, middle of chain) [periplasm] → H+ [cytosol] + Undecaprenyl diphosphate [cytosol] + Three linked disacharide pentapeptide murein units (uncrosslinked, middle of chain) [periplasm]
   Genes: mtgA [WP_011786377_1] or mrcB [WP_014420458_1] or MARHY_RS03340 [WP_014420568_1] or (mrcB [WP_014420458_1] and murJ [WP_081496550_1]) or (MARHY_RS03340 [WP_014420568_1] and murJ [WP_081496550_1])

10. Murein crosslinking transpeptidase 1A:(A2pm->D-ala) (periplasm) (MCTP2App)
   Three linked disacharide pentapeptide murein units (uncrosslinked, middle of chain) → 2 D-Alanine + Three disacharide linked murein units (pentapeptide crosslinked tetrapeptide (A2pm->D-ala) tetrapeptide corsslinked tetrapeptide (A2pm->D-ala)) (middle of chain)  (periplasm)
   Genes: mrcB [WP_014420458_1] or MARHY_RS03340 [WP_014420568_1] or MARHY_RS03770 [WP_014420630_1] or mrdA [WP_014420664_1]

11. Murein D,D-carboxypeptidase (murein5px4px4p) (periplasm) (MDDCP2pp), EC 3.4.16.4
   H2O + Three disacharide linked murein units (pentapeptide crosslinked tetrapeptide (A2pm->D-ala) tetrapeptide corsslinked tetrapeptide (A2pm->D-ala)) (middle of chain) → D-Alanine + Three disacharide linked murein units (tetrapeptide crosslinked tetrapeptide (A2pm->D-ala) & tetrapeptide corsslinked tetrapeptide (A2pm->D-ala)) (middle of chain)  (periplasm)
   Genes: dacB [WP_014420805_1] or WP_041654580.1

Genes: mrcB, MARHY_RS03340, MARHY_RS03770, mrdA, dacB, WP_041654580.1, murJ, mtgA